Target: BARHL2
Organism: Homo sapiens
Evidence: text mining, prediction, high-throughput screens or automatic expansion of pathway diagrams; not curated as such by hand
Identifier: Q9NY43
Protein name: BarH-like 2 homeobox protein

Text-mined or predicted regulation:
ATOH1 (Transcription factor ATOH1) induces transcription of BARHL2 [GEREDB; PMID 18723012]
Transcription factors without a cited paper, each regulates transcription of BARHL2: CBX2, MBD2, NANOG, PCGF2, POU5F1, PRDM14 [ReMap, DoRothEA confidence D]; CTBP2, SUZ12, TCF12 [ENCODE-proximal]; CTCF, E2F1, EGR1, GATA2, GATA3, MITF, STAT1, TFAP2C [PAZAR, DoRothEA confidence D]; ZNF263 [JASPAR, PAZAR, DoRothEA confidence C]